Organism: Cenchrus purpureus
Source: MapMan bin assignment (PLAZA 5.0)

Phospho-base N-methyltransferase (6):
GWHGAORA044461, GWHGAORA003767, GWHGAORA031977, GWHGAORA031978, GWHGAORA038729, GWHGAORA044462

Phosphotidyl-base N-methyltransferase (3):
GWHGAORA024418, GWHGAORA059791, GWHGAORA059796

CTP:phosphorylcholine cytidylyltransferase (6):
GWHGAORA013020 GWHGAORA035923 GWHGAORA052652 GWHGAORA058541 GWHGAORA013043 GWHGAORA028511

Aminoalcohol phosphotransferase (5):
GWHGAORA015014, GWHGAORA016937, GWHGAORA028369, GWHGAORA053202, GWHGAORA058062

Choline homeostasis (13):
GWHGAORA003693, GWHGAORA015929, GWHGAORA031784, GWHGAORA031814, GWHGAORA031860, GWHGAORA032511, GWHGAORA038651, GWHGAORA041074, GWHGAORA043849, GWHGAORA044308, GWHGAORA044617, GWHGAORA044639, GWHGAORA058933

Acyl-CoA:lysophosphatidylcholine acyltransferase (2):
GWHGAORA024793, GWHGAORA060222

Cholinephosphotransferase (3):
GWHGAORA029551, GWHGAORA056945, GWHGAORA056954

MapMan bin: Lipid metabolism > glycerolipid biosynthesis > phosphatidylcholine
Identifier: 5.2.5
Parent bin: Lipid metabolism > glycerolipid biosynthesis
Child terms with annotated genes: Lipid metabolism > glycerolipid biosynthesis > phosphatidylcholine > phospho-base N-methyltransferase (6); Lipid metabolism > glycerolipid biosynthesis > phosphatidylcholine > phosphotidyl-base N-methyltransferase (3); Lipid metabolism > glycerolipid biosynthesis > phosphatidylcholine > CTP:phosphorylcholine cytidylyltransferase (6); Lipid metabolism > glycerolipid biosynthesis > phosphatidylcholine > aminoalcohol phosphotransferase (5); Lipid metabolism > glycerolipid biosynthesis > phosphatidylcholine > choline homeostasis (13); Lipid metabolism > glycerolipid biosynthesis > phosphatidylcholine > acyl-CoA:lysophosphatidylcholine acyltransferase (2); Lipid metabolism > glycerolipid biosynthesis > phosphatidylcholine > phosphatidylcholine:diacylglycerol cholinephosphotransferase (PDCT) (3)
